Acarbose and validamycin biosynthesis - Desulfurivibrio alkaliphilus
KEGG pathway dak00525
Organism: Desulfurivibrio alkaliphilus (Prokaryotes > Bacteria > Thermodesulfobacteriota > Desulfurivibrio)
Genes are placed on KEGG's reference pathway by orthology. The organism may not use every step.
Class: Metabolism > Biosynthesis of other secondary metabolites

## Reactions
D-Glucose 1-phosphate => dTDP-glucose. dTTP + D-Glucose 1-phosphate <=> Diphosphate + dTDP-glucose (R02328, EC 2.7.7.24). Catalysed by glucose-1-phosphate thymidylyltransferase: DaAHT2_1789, DaAHT2_1816, DaAHT2_1829.
dTDP-glucose => dTDP-4-oxo-6-deoxy-D-glucose. dTDP-glucose <=> dTDP-4-oxo-6-deoxy-D-glucose + H2O (R06513, EC 4.2.1.46). Catalysed by dTDP-glucose 4,6-dehydratase: DaAHT2_1791, DaAHT2_1831.
